partial TCA cycle (obligate autotrophs) in Chlorella ohadii
Subsystem of Chlorella Ohadii GEM (fayazsoleymani/c_ohadii_GEM), a genome-scale metabolic model of Chlorella ohadii. It holds 10 reactions and 25 genes.

1. glutamate dehydrogenase (NADP-dependent);glutamate dehydrogenase 1 (NADP-dependent);L-glutamate:NADP+ oxidoreductase (deaminating);glutamate dehydrogenase 2 (NADP-dependent), EC 1.4.1.4
   NADP+ + H2O + L-glutamate → 2-oxoglutarate + ammonium + NADPH + H+  (cytoplasm)
   Genes: KAI7836555.1 or KAI7837766.1 or KAI7840204.1 or KAI7843170.1
   KEGG R00248

2. NADP+-dependent isocitrate dehydrogenase;NADP-dependent isocitrate dehydrogenase, EC 1.1.1.42
   2-oxoglutarate + CO2 + NADPH → NADP+ + D-threo-isocitrate  (cytoplasm)
   Genes: KAI7835418.1
   KEGG R00267

3. malate dehydrogenase;malate dehydrogenase (NAD-linked);malate dehydrogenase (NAD)_cytoplasm, EC 1.1.1.37
   (S)-malate + NAD+ → NADH + H+ + oxaloacetate  (cytoplasm)
   Genes: KAI7836927.1 or (KAI7836254.1 and KAI7845353.1) or KAI7845195.1
   KEGG R00342

4. fumarase;fumarase B;fumarate hydratase;fumarase C;fumarase A, EC 4.2.1.2
   H2O + fumarate → (S)-malate  (mitochondrion)
   Genes: KAI7836418.1
   KEGG R01082

5. D-threo-isocitrate hydro-lyase (cis-aconitate-forming);aconitate hydratase;aconitase
   D-threo-isocitrate → cis-aconitate + H2O  (mitochondrion)
   Genes: KAI7840319.1
   KEGG R01900

6. citrate dehydratase;aconitase;aconitate hydratase;citrate hydro-lyase;citrate hydro-lyase (cis-aconitate-forming);Cytoplasmic aconitate hydratase
   cis-aconitate + H2O → citrate  (mitochondrion)
   Genes: KAI7840319.1
   KEGG R01325

7. succinyl-CoA synthetase;succinyl-CoA ligase;succinate-CoA ligase;succinyl-CoA synthetase (ADP-forming);Succinyl-CoA ligase, EC 6.2.1.5
   ADP + phosphate + succinyl-CoA → ATP + coenzyme A + succinate  (mitochondrion)
   Genes: KAI7836378.1 and KAI7836379.1 and KAI7839672.1
   KEGG R00405

8. aspartate aminotransferase;aspartate transaminase_mitochondrion, EC 2.6.1.1
   L-glutamate + oxaloacetate → 2-oxoglutarate + L-aspartate  (mitochondrion)
   Genes: KAI7836238.1 or KAI7843901.1
   KEGG R00355

9. citrate synthase, EC 2.3.3.3, 2.3.3.16, 2.3.3.1
   oxaloacetate + H2O + acetyl-CoA → citrate + H+ + coenzyme A  (mitochondrion)
   Genes: KAI7838692.1 or KAI7839387.1 or KAI7838041.1 or KAI7838691.1 or KAI7837259.1 or KAI7838690.1
   KEGG R00351 Closed in the default model.

10. phosphoenolpyruvate carboxylase, EC 4.1.1.31
   phosphoenolpyruvate + hydrogencarbonate → phosphate + oxaloacetate  (cytoplasm)
   Genes: KAI7840423.1 or KAI7840424.1 or KAI7846334.1
   KEGG R00345 Closed in the default model.